Organism: Arabidopsis thaliana
Source: MapMan bin assignment (MapMan store resource 532)

Component SWIB (5):
AT3G03590, AT2G14880, AT2G35605, AT1G31760, AT4G34290

MapMan bin: Chromatin organisation > organelle machinery > SWI-B chromatin-remodeling complexes
Identifier: 12.7.1
Parent bin: Chromatin organisation > organelle machinery
Child terms with annotated genes: Chromatin organisation > organelle machinery > SWI-B chromatin-remodeling complexes > component SWIB (5)
